UDP-alpha-D-glucuronate biosynthesis in Rickettsia australis str. Cutlack

Class: Nucleotide-sugar biosynthesis. Proteins placed by automatic annotation (unreviewed entries).

Sub-pathway: UDP-alpha-D-glucuronate from UDP-alpha-D-glucose
Step 1 of 1: UDP-glucose 6-dehydrogenase (EC 1.1.1.22). Genes: MC5_01785 (H8K9M9)
  UDP-alpha-D-glucose + 2 NAD(+) + H2O = UDP-alpha-D-glucuronate + 2 NADH + 3 H(+) [RHEA:23596]
